Riboflavin metabolism - Solimonas sp. K1W22B-7
KEGG pathway sok00740
Organism: Solimonas sp. K1W22B-7 (Prokaryotes > Bacteria > other Gammaproteobacteria > Solimonas)
Genes are placed on KEGG's reference pathway by orthology. The organism may not use every step.
Only part of this genome's gene assignments is listed here.
Class: Metabolism > Metabolism of cofactors and vitamins

Reactions
- GTP => 2,5-Diamino-6-(5-phospho-D-ribosylamino)pyrimidin-4(3H)-one. GTP + 4 H2O <=> Formate + 2,5-Diamino-6-(5-phospho-D-ribosylamino)pyrimidin-4(3H)-one + 2 Orthophosphate (R00425, EC 3.5.4.25). Catalysed by GTP cyclohydrolase II: ribA (D0B54_11980); 3,4-dihydroxy 2-butanone 4-phosphate synthase / GTP cyclohydrolase II: ribB (D0B54_10295).
- 2,5-Diamino-6-(5-phospho-D-ribosylamino)pyrimidin-4(3H)-one => 5-Amino-6-(5'-phosphoribosylamino)uracil. 2,5-Diamino-6-(5-phospho-D-ribosylamino)pyrimidin-4(3H)-one + H2O <=> 5-Amino-6-(5'-phosphoribosylamino)uracil + Ammonia (R03459, EC 3.5.4.26). Catalysed by diaminohydroxyphosphoribosylaminopyrimidine deaminase / 5-amino-6-(5-phosphoribosylamino)uracil reductase: ribD (D0B54_10285).
- 5-Amino-6-(5'-phosphoribosylamino)uracil => 5-Amino-6-(5'-phospho-D-ribitylamino)uracil. 5-Amino-6-(5'-phospho-D-ribitylamino)uracil + NADP+ <=> 5-Amino-6-(5'-phosphoribosylamino)uracil + NADPH + H+ (R03458, EC 1.1.1.193). Catalysed by diaminohydroxyphosphoribosylaminopyrimidine deaminase / 5-amino-6-(5-phosphoribosylamino)uracil reductase: ribD.
- D-Ribulose 5-phosphate => L-3,4-Dihydroxybutan-2-one 4-phosphate. D-Ribulose 5-phosphate <=> L-3,4-Dihydroxybutan-2-one 4-phosphate + Formate (R07281, EC 4.1.99.12). Catalysed by 3,4-dihydroxy 2-butanone 4-phosphate synthase / GTP cyclohydrolase II: ribB.
- Riboflavin => FMN. ATP + Riboflavin <=> ADP + FMN (R00549, EC 2.7.1.26). Catalysed by riboflavin kinase / FMN adenylyltransferase: D0B54_09755.
- FMN => FAD. ATP + FMN <=> Diphosphate + FAD (R00161, EC 2.7.7.2). Catalysed by riboflavin kinase / FMN adenylyltransferase: D0B54_09755.
